One subsystem of AGORA2 Erysipelatoclostridium ramosum ERR1203924, a genome-scale metabolic model of Erysipelatoclostridium ramosum ERR1203924, version 2.01: 11 reactions and 22 genes.

1. Hexosaminidase, EC 3.2.1.52
   N,N-diacetylchitobiose + H2O <=> 2 N-acetyl-D-glucosamine  (cytosol)
   Genes: ERR1203924.contigs.RAST.CDS.2894 or ERR1203924.contigs.RAST.CDS.831 or ERR1203924.contigs.RAST.CDS.2577 or ERR1203924.contigs.RAST.CDS.2910 or ERR1203924.contigs.RAST.CDS.1571 or ERR1203924.contigs.RAST.CDS.2864
   MetaNetX MNXR5635

2. N-Acetyl-D-Mannosamine Kinase, EC 2.7.1.60
   N-acetyl-D-mannosamine + ATP => N-acetyl-D-mannosamine 6-phosphate(2-) + ADP + H+  (cytosol)
   Genes: ERR1203924.contigs.RAST.CDS.1658
   Rhea 25256; KEGG R02705; MetaNetX MNXR95805

3. N-acetylmannosamine 6-phosphate epimerase, EC 5.1.3.9
   N-acetyl-D-mannosamine 6-phosphate(2-) <=> N-acetyl-D-glucosamine 6-phosphate(2-)  (cytosol)
   Genes: ERR1203924.contigs.RAST.CDS.1424 or ERR1203924.contigs.RAST.CDS.887 or ERR1203924.contigs.RAST.CDS.1328
   MetaNetX MNXR81674

4. N-Acetylglucosamine-6-Phosphate Deacetylase, EC 3.5.1.25
   N-acetyl-D-glucosamine 6-phosphate(2-) + H2O => Acetate + D-Glucosamine 6-phosphate  (cytosol)
   Genes: ERR1203924.contigs.RAST.CDS.1691 or ERR1203924.contigs.RAST.CDS.1496
   Rhea 22939; KEGG R02059; MetaNetX MNXR95528

5. Glucosamine-6-Phosphate Deaminase, EC 3.5.99.6
   D-Glucosamine 6-phosphate + H2O => D-Fructose 6-phosphate + Ammonium  (cytosol)
   Genes: ERR1203924.contigs.RAST.CDS.508 or ERR1203924.contigs.RAST.CDS.72 or ERR1203924.contigs.RAST.CDS.2220 or ERR1203924.contigs.RAST.CDS.1343
   Rhea 12175; KEGG R00765; MetaNetX MNXR99905

6. Glutamine-Fructose-6-Phosphate Transaminase, EC 2.6.1.16
   D-Fructose 6-phosphate + L-glutamine => D-Glucosamine 6-phosphate + L-glutamate  (cytosol)
   Genes: ERR1203924.contigs.RAST.CDS.99 or ERR1203924.contigs.RAST.CDS.1685
   MetaNetX MNXR100107

7. UDP-N-Acetylglucosamine Diphosphorylase, EC 2.7.7.23
   N-Acetyl-D-glucosamine 1-phosphate + H+ + UTP => Diphosphate + UDP-N-acetyl-alpha-D-glucosamine(2-)  (cytosol)
   Genes: ERR1203924.contigs.RAST.CDS.1803 and ERR1203924.contigs.RAST.CDS.1803
   MetaNetX MNXR105033

8. UDP-N-acetylglucosamine 2-epimerase, EC 5.1.3.14
   UDP-N-acetyl-alpha-D-glucosamine(2-) <=> UDP-N-acetyl-D-mannosamine  (cytosol)
   MetaNetX MNXR55976

9. beta-1,4-N-acetylmannosaminyltransferase, EC 2.4.1.187
   UDP-N-acetyl-D-mannosamine + Undecaprenyl diphospho N-acetyl-glucosamine <=> N-Acetyl-beta-D-mannosaminyl-1,4-N-acetyl-D- glucosaminyldiphosphoundecaprenol + H+ + UDP  (cytosol)
   MetaNetX MNXR71097

10. UDP-N-Acetylglucosamine 4-Epimerase, EC 5.1.3.7
   UDP-N-acetyl-alpha-D-glucosamine(2-) <=> UDP-N-acetyl-D-galactosamine(2-)  (cytosol)
   Genes: ERR1203924.contigs.RAST.CDS.637 or ERR1203924.contigs.RAST.CDS.1772
   MetaNetX MNXR55978

11. UDP-N-acetylglucosamine 1-carboxyvinyltransferase (EC 2.5.1.7)
   Phosphoenolpyruvate + UDP-N-acetyl-alpha-D-glucosamine(2-) <=> phosphate + UDP-N-acetyl-3-O-(1-carboxyvinyl)-D-glucosamine  (cytosol)
   Genes: ERR1203924.contigs.RAST.CDS.1956
   MetaNetX MNXR55980

Genes: ERR1203924.contigs.RAST.CDS.1691, ERR1203924.contigs.RAST.CDS.1496, ERR1203924.contigs.RAST.CDS.2894, ERR1203924.contigs.RAST.CDS.831, ERR1203924.contigs.RAST.CDS.2577, ERR1203924.contigs.RAST.CDS.2910, ERR1203924.contigs.RAST.CDS.1571, ERR1203924.contigs.RAST.CDS.2864, ERR1203924.contigs.RAST.CDS.1424, ERR1203924.contigs.RAST.CDS.887, ERR1203924.contigs.RAST.CDS.1328, ERR1203924.contigs.RAST.CDS.1658, ERR1203924.contigs.RAST.CDS.508, ERR1203924.contigs.RAST.CDS.72, ERR1203924.contigs.RAST.CDS.2220, ERR1203924.contigs.RAST.CDS.1343, ERR1203924.contigs.RAST.CDS.99, ERR1203924.contigs.RAST.CDS.1685, ERR1203924.contigs.RAST.CDS.637, ERR1203924.contigs.RAST.CDS.1772, ERR1203924.contigs.RAST.CDS.1956, ERR1203924.contigs.RAST.CDS.1803

Subsystem: Aminosugar metabolism